Toll Like Receptor 3 (TLR3) Cascade

Organism: Rattus norvegicus
Source: Reactome R-RNO-168164; GO: toll-like receptor 3 signaling pathway (GO:0034138)

Inferred computationally, by protein orthology, from the curated human pathway; names of forms and residue numbers follow that pathway's proteins.

Evidence (PubMed): 18202435, 15733829, 19627256, 15031527

Parent pathway: Toll-like Receptor Cascades
Sub-pathways:
- TICAM1-dependent activation of IRF3/IRF7
- TAK1-dependent IKK and NF-kappa-B activation
- MAP kinase activation

Participating genes (sub-pathways included) (82): A0A8I6AT35, Ager, Alpk1, App, Atf1, Atf2, Btrc, Casp8, Chuk, Creb1, Cul1, Dusp3, Dusp4, Dusp6, Dusp7, Fbxw11, Fos, Hmgb1-ps33, Hmgb1-ps34, Hmgb1l2, Ikbkb, Ikbkg, Irak1, Irak2, Irf3, Irf7, Jun, Lrrc14, Map2k3, Map2k6, Map2k7, Map3k7, Map3k8, Mapk1, Mapk10, Mapk11, Mapk14, Mapk3, Mapk7, Mapk8, Mapk9, Mapkapk2, Mapkapk3, N4bp1, Nfkb1, Nfkbia, Nfkbib, Nkiras1, Nkiras2, Nlrc5, Nlrx1, Nod1, Nod2, Ppp2ca, Ppp2cb, Ppp2r1a, Ppp2r1b, Ppp2r5d, Q5U2Z4, Rela, Ripk2, Rps27a, Rps6ka1, Rps6ka2, Rps6ka3, Rps6ka5, S100b, Skp1, Tab1, Tab2, Tab3, Tifa, Tnip2, Traf2, Traf6, Uba52, Ubb, Ubc, Ube2n, Usp14, Usp18, Vrk3